One subsystem of EMBL GEMs Deinococcus radiodurans R1, a genome-scale metabolic model of Deinococcus radiodurans R1: 6 reactions and 4 genes.
The model file names no subsystems; reactions are grouped by the subsystem or pathway that their identifiers have in BiGG, VMH, KEGG or MetaCyc, so a group may be only a fragment of its pathway.

1. DCMP deaminase, EC 3.5.4.12
   DCMP + H+ + H2O ⇌ DUMP + Ammonium  (cytosol)
   Genes: NP_296350.1

2. DCTP deaminase, EC 3.5.4.13
   CTP + H+ + H2O → Ammonium + UTP  (cytosol)

3. Pyrimidine-nucleoside phosphorylase (cytosine), EC 2.4.2.2
   Cytosine + Alpha-D-Ribose 1-phosphate → Cytidine + Phosphate  (cytosol)
   Genes: NP_294166.1

4. ITP:cytidine 5'-phosphotransferase, EC 2.7.1.48
   Cytidine + ITP → CMP + H+ + IDP  (cytosol)
   Genes: NP_293883.1

5. Pyruvate kinase(5), EC 2.7.1.40
   H+ + IDP + Phosphoenolpyruvate → ITP + Pyruvate  (cytosol)
   Genes: NP_296354.1

6. Uridine kinase (ITP:Uridine), EC 2.7.1.48
   ITP + Uridine → H+ + IDP + UMP  (cytosol)
   Genes: NP_293883.1

Genes: NP_296350.1, NP_293883.1, NP_296354.1, NP_294166.1

Subsystem: Pyrimidine metabolism